Organism: Subtercola vilae. Proteins placed by automatic annotation (unreviewed entries).

Member: thymidylate synthase (EC 2.1.1.45). Genes: thyA (D4765_04460, A0A4T2C6T8)
  dUMP + (6R)-5,10-methylene-5,6,7,8-tetrahydrofolate = 7,8-dihydrofolate + dTMP [RHEA:12104]

Pathway: dTTP biosynthesis (pyrimidine metabolism) in Subtercola vilae.
